Purine biosynthesis in Thermacetogenium phaeum DSM 12270

Genome GCF_000305935.1 (Clostridia); 14 of 20 orthologous groups present.

- PurF, Glutamine phosphoribosylpyrophosphate amidotransferase (COG0034; EC 2.4.2.14): TPH_RS04250 (WP_015049958.1, 469 aa)
- PurD, Phosphoribosylamine-glycine ligase (COG0151; EC 6.3.4.13): TPH_RS04270 (WP_015049962.1, 422 aa)
- PurN, Folate-dependent phosphoribosylglycinamide formyltransferase (COG0299; EC 2.1.2.2): TPH_RS04260 (WP_015049960.1, 239 aa)
- PurL1, Phosphoribosylformylglycinamidine (FGAM) synthase, synthetase domain (COG0046; EC 6.3.5.3): TPH_RS04245 (WP_015049957.1, 733 aa)
- PurL2, Phosphoribosylformylglycinamidine (FGAM) synthase, glutamine amidotransferase domain (COG0047; EC 6.3.5.3): TPH_RS04240 (WP_015049956.1, 238 aa)
- PurS, Phosphoribosylformylglycinamidine (FGAM) synthase, PurS subunit (COG1828; EC 6.3.5.3): TPH_RS04235 (WP_015049955.1, 84 aa)
- PurM, Phosphoribosylaminoimidazole (AIR) synthetase (COG0150; EC 6.3.3.1): TPH_RS04255 (WP_015049959.1, 350 aa)
- PurE, Phosphoribosylcarboxyaminoimidazole (NCAIR) mutase (COG0041; EC 5.4.99.18): TPH_RS04225 (WP_015049953.1, 164 aa)
- PurC, Phosphoribosylaminoimidazole-succinocarboxamide (SAICAR) synthase (COG0152; EC 6.3.2.6): TPH_RS03605 (WP_015049862.1, 228 aa)
- PurH, Phosphoribosylaminoimidazolecarboxamide formyltransferase (AICAR transformylase) (COG0138; EC 2.1.2.3): TPH_RS04265 (WP_015049961.1, 533 aa)
- PurA, Adenylosuccinate synthase (COG0104; EC 6.3.4.4): TPH_RS00455 (WP_015049258.1, 429 aa)
- GuaB, IMP dehydrogenase/GMP reductase (COG0516; EC 1.1.1.205): TPH_RS05880 (WP_015050275.1, 483 aa)
- GuaA1, GMP synthase, glutamine amidotransferase domain (COG0518; EC 6.3.5.2): TPH_RS04220 (WP_037999482.1, 511 aa), TPH_RS04385 (WP_015049985.1, 246 aa)
- GuaA2, GMP synthase, PP-ATPase domain/subunit (COG0519; EC 6.3.5.2): TPH_RS04220 (WP_037999482.1, 511 aa)
Not found in this genome: PurT (COG0027), PurU (COG0788), PurK (COG0026), PurB (COG0015), PurP (COG1759), PurO (COG3363)
